# Bostr.15697s0211 targets (part 1 of 2)

Organism: Boechera stricta
Source: PlantRegMap
Method: promoter scan with the factor's binding motif, no further support

Genes with the motif in their promoter (3197):
Bostr.25375s0036 Bostr.13158s0317 Bostr.29223s0022 Bostr.28625s0031 Bostr.11903s0007 Bostr.7867s1506 Bostr.3751s0037 Bostr.2392s0055 Bostr.12659s0096 Bostr.8819s0076 Bostr.7867s1308 Bostr.19427s0061 Bostr.7128s0274 Bostr.26833s0683 Bostr.26959s0087 Bostr.26833s0438 Bostr.25993s0233 Bostr.26833s0115 Bostr.4962s0001 Bostr.25219s0282 Bostr.15697s0018 Bostr.3288s0007 Bostr.16074s0001 Bostr.5763s0051 Bostr.25993s0089
Bostr.26833s0130 Bostr.23794s0036 Bostr.1040s0003 Bostr.6758s0014 Bostr.6864s0261 Bostr.18473s0305 Bostr.17584s0025 Bostr.0556s0131 Bostr.29827s0021 Bostr.19424s0861 Bostr.22252s0256 Bostr.20903s0108 Bostr.9638s0123 Bostr.18351s0201 Bostr.26833s0536 Bostr.10273s0171 Bostr.25993s0444 Bostr.0556s0599 Bostr.7867s1075 Bostr.0697s0112 Bostr.2021s0117 Bostr.0556s0109 Bostr.3640s0011 Bostr.12645s0001 Bostr.20332s0001
Bostr.7867s0044 Bostr.26527s0382 Bostr.7867s0180 Bostr.11793s0108 Bostr.10273s0374 Bostr.0556s0636 Bostr.26833s0143 Bostr.1040s0052 Bostr.11793s0086 Bostr.26833s0727 Bostr.26675s0302 Bostr.2983s0225 Bostr.18473s0134 Bostr.2392s0038 Bostr.15654s0067 Bostr.13129s0504 Bostr.30275s0466 Bostr.27991s0204 Bostr.13158s0112 Bostr.26527s0174 Bostr.18473s0229 Bostr.7903s0069 Bostr.3148s0122 Bostr.9638s0060 Bostr.20505s0152
Bostr.15697s0344 Bostr.19424s1072 Bostr.7867s0386 Bostr.19424s0256 Bostr.10199s0092 Bostr.13158s0304 Bostr.0568s0219 Bostr.13671s0086 Bostr.5022s0141 Bostr.29514s0054 Bostr.23794s0065 Bostr.7867s0304 Bostr.26675s0078 Bostr.23794s0204 Bostr.20129s0095 Bostr.11793s0110 Bostr.29827s0280 Bostr.28243s0023 Bostr.9017s0012 Bostr.25375s0037 Bostr.7128s0052 Bostr.9600s0025 Bostr.5763s0028 Bostr.7867s1366 Bostr.20129s0425
Bostr.26833s0428 Bostr.9638s0085 Bostr.13671s0476 Bostr.25993s0155 Bostr.0568s0493 Bostr.24513s0114 Bostr.25993s0009 Bostr.0568s0019 Bostr.2021s0013 Bostr.23794s0410 Bostr.10273s0395 Bostr.7867s0553 Bostr.20129s0460 Bostr.7867s1424 Bostr.9638s0073 Bostr.20129s0440 Bostr.20129s0204 Bostr.13129s0168 Bostr.26675s0368 Bostr.7867s0806 Bostr.19416s0003 Bostr.0597s0146 Bostr.23794s0653 Bostr.18473s0216 Bostr.12659s0382
Bostr.8819s0113 Bostr.15774s0204 Bostr.7867s1204 Bostr.7128s0263 Bostr.26527s0366 Bostr.9638s0090 Bostr.12302s0076 Bostr.0556s0277 Bostr.12722s0032 Bostr.3288s0163 Bostr.19424s0417 Bostr.26833s0848 Bostr.29223s0004 Bostr.3148s0179 Bostr.7867s1369 Bostr.18351s0405 Bostr.23568s0001 Bostr.6864s0035 Bostr.30275s0398 Bostr.12659s0416 Bostr.26833s0964 Bostr.5835s0001 Bostr.0568s0268 Bostr.20903s0104 Bostr.25993s0229
Bostr.24513s0078 Bostr.13671s0078 Bostr.25849s0014 Bostr.7867s1299 Bostr.13158s0185 Bostr.25219s0472 Bostr.10064s0049 Bostr.15774s0032 Bostr.7199s0006 Bostr.0568s0228 Bostr.7867s1037 Bostr.3640s0088 Bostr.15654s0037 Bostr.29044s0049 Bostr.12659s0420 Bostr.19424s0834 Bostr.1040s0074 Bostr.9345s0043 Bostr.10273s0456 Bostr.12659s0414 Bostr.7867s0522 Bostr.13158s0120 Bostr.20129s0153 Bostr.7867s0485 Bostr.26833s0563
Bostr.13129s0398 Bostr.6758s0025 Bostr.2570s0115 Bostr.13671s0236 Bostr.18473s0155 Bostr.26833s0467 Bostr.7867s0449 Bostr.20129s0151 Bostr.19424s0322 Bostr.2570s0164 Bostr.20129s0322 Bostr.29223s0073 Bostr.13158s0135 Bostr.10273s0405 Bostr.23151s0003 Bostr.5325s0091 Bostr.28625s0111 Bostr.0597s0073 Bostr.24513s0168 Bostr.13129s0463 Bostr.2570s0242 Bostr.29827s0230 Bostr.10040s0106 Bostr.27991s0193 Bostr.7128s0090
Bostr.19424s1038 Bostr.5022s0046 Bostr.29044s0019 Bostr.6864s0138 Bostr.12659s0170 Bostr.7867s1126 Bostr.2570s0067 Bostr.3148s0165 Bostr.29044s0022 Bostr.3288s0167 Bostr.13671s0466 Bostr.2902s0041 Bostr.12645s0041 Bostr.22252s0116 Bostr.22495s0007 Bostr.10058s0019 Bostr.10040s0091 Bostr.15697s0231 Bostr.25219s0185 Bostr.24513s0045 Bostr.0597s0078 Bostr.0697s0021 Bostr.13158s0118 Bostr.12659s0344 Bostr.28625s0278
Bostr.29827s0193 Bostr.25993s0590 Bostr.26527s0166 Bostr.27991s0210 Bostr.22252s0160 Bostr.3288s0014 Bostr.3640s0030 Bostr.20505s0106 Bostr.7867s0399 Bostr.7305s0060 Bostr.23794s0483 Bostr.7200s0129 Bostr.25219s0090 Bostr.7867s0363 Bostr.11793s0065 Bostr.25993s0209 Bostr.7867s0024 Bostr.13175s0010 Bostr.11568s0022 Bostr.10273s0057 Bostr.7128s0175 Bostr.25993s0138 Bostr.25463s0090 Bostr.7867s1284 Bostr.10040s0248
Bostr.0556s0401 Bostr.25542s0030 Bostr.24340s0009 Bostr.23794s0049 Bostr.24146s0001 Bostr.7903s0012 Bostr.13404s0044 Bostr.29223s0157 Bostr.7128s0196 Bostr.25219s0357 Bostr.0697s0025 Bostr.11793s0099 Bostr.29044s0078 Bostr.9345s0069 Bostr.20129s0211 Bostr.15774s0217 Bostr.20129s0198 Bostr.20129s0106 Bostr.10273s0113 Bostr.29223s0115 Bostr.13129s0180 Bostr.25463s0116 Bostr.22252s0153 Bostr.24513s0129 Bostr.7128s0190
Bostr.25219s0087 Bostr.12659s0067 Bostr.13158s0114 Bostr.27895s0165 Bostr.22157s0162 Bostr.19424s1135 Bostr.10689s0135 Bostr.2983s0155 Bostr.15697s0454 Bostr.10040s0211 Bostr.25463s0277 Bostr.2128s0126 Bostr.7867s0205 Bostr.0556s0602 Bostr.7867s1224 Bostr.23794s0641 Bostr.30275s0489 Bostr.26833s0200 Bostr.25993s0577 Bostr.7867s0973 Bostr.18351s0006 Bostr.25494s0015 Bostr.13158s0325 Bostr.0568s0526 Bostr.23794s0805
Bostr.26959s0371 Bostr.27991s0192 Bostr.3288s0055 Bostr.26959s0324 Bostr.3148s0167 Bostr.0556s0541 Bostr.6251s0169 Bostr.27991s0076 Bostr.7903s0153 Bostr.5022s0134 Bostr.9600s0016 Bostr.19424s0922 Bostr.0568s0479 Bostr.12659s0339 Bostr.7867s0847 Bostr.10273s0159 Bostr.29044s0064 Bostr.7867s1118 Bostr.2021s0033 Bostr.6128s0004 Bostr.13129s0010 Bostr.0556s0194 Bostr.30275s0448 Bostr.7867s0939 Bostr.7867s0668
Bostr.12659s0257 Bostr.26675s0278 Bostr.13175s0083 Bostr.15697s0312 Bostr.29827s0196 Bostr.3359s0067 Bostr.25219s0089 Bostr.20055s0070 Bostr.18473s0013 Bostr.12302s0050 Bostr.18351s0273 Bostr.1040s0048 Bostr.2570s0263 Bostr.9638s0059 Bostr.23794s0666 Bostr.12659s0015 Bostr.22157s0120 Bostr.7128s0409 Bostr.10273s0296 Bostr.18473s0021 Bostr.25993s0235 Bostr.19424s0836 Bostr.7128s0269 Bostr.28625s0294 Bostr.25494s0045
Bostr.7867s0464 Bostr.5325s0099 Bostr.26675s0126 Bostr.25993s0288 Bostr.0597s0094 Bostr.7867s1422 Bostr.20055s0072 Bostr.18351s0277 Bostr.8819s0053 Bostr.7200s0190 Bostr.2570s0145 Bostr.22157s0131 Bostr.5763s0007 Bostr.0568s0343 Bostr.7128s0469 Bostr.13158s0214 Bostr.2902s0222 Bostr.18351s0392 Bostr.18351s0045 Bostr.7200s0128 Bostr.10273s0139 Bostr.15774s0293 Bostr.26833s0144 Bostr.10199s0147 Bostr.22252s0138
Bostr.20129s0195 Bostr.7867s1627 Bostr.23794s0287 Bostr.24513s0147 Bostr.0556s0416 Bostr.29827s0225 Bostr.30275s0355 Bostr.30275s0330 Bostr.9017s0006 Bostr.29827s0180 Bostr.13671s0114 Bostr.22157s0168 Bostr.26833s0764 Bostr.0556s0522 Bostr.6251s0041 Bostr.7128s0177 Bostr.3288s0039 Bostr.23794s0167 Bostr.1460s0146 Bostr.29246s0013 Bostr.8819s0011 Bostr.22252s0348 Bostr.22252s0338 Bostr.30275s0310 Bostr.13158s0178
Bostr.24513s0138 Bostr.10040s0020 Bostr.26959s0286 Bostr.0556s0557 Bostr.0697s0059 Bostr.12302s0092 Bostr.22252s0247 Bostr.21942s0016 Bostr.11793s0022 Bostr.28243s0028 Bostr.15774s0064 Bostr.28625s0162 Bostr.3359s0139 Bostr.7867s1282 Bostr.23794s0814 Bostr.8819s0074 Bostr.7867s1191 Bostr.13671s0043 Bostr.11568s0049 Bostr.13175s0092 Bostr.19424s0430 Bostr.26675s0054 Bostr.25993s0490 Bostr.3288s0074 Bostr.1460s0167
Bostr.13129s0059 Bostr.24513s0182 Bostr.18473s0379 Bostr.15697s0101 Bostr.19424s0501 Bostr.0556s0236 Bostr.7903s0128 Bostr.2570s0048 Bostr.13404s0022 Bostr.26527s0026 Bostr.10273s0019 Bostr.25993s0438 Bostr.12645s0027 Bostr.10273s0464 Bostr.1460s0012 Bostr.15774s0007 Bostr.26675s0028 Bostr.30275s0138 Bostr.29223s0072 Bostr.18351s0276 Bostr.10479s0001 Bostr.4824s0057 Bostr.20129s0486 Bostr.26675s0198 Bostr.13083s0022
Bostr.6864s0188 Bostr.2983s0202 Bostr.7867s0885 Bostr.10273s0022 Bostr.12659s0102 Bostr.6251s0091 Bostr.8819s0021 Bostr.7200s0176 Bostr.10199s0062 Bostr.0697s0068 Bostr.26675s0257 Bostr.18473s0045 Bostr.10273s0488 Bostr.7867s0275 Bostr.3148s0171 Bostr.2570s0333 Bostr.16335s0018 Bostr.20903s0157 Bostr.20505s0092 Bostr.0556s0303 Bostr.13129s0238 Bostr.2128s0085 Bostr.26833s0708 Bostr.3148s0138 Bostr.27991s0171
Bostr.25219s0054 Bostr.19424s0344 Bostr.30275s0201 Bostr.0568s0285 Bostr.8111s0001 Bostr.19424s0207 Bostr.15654s0095 Bostr.6864s0067 Bostr.13158s0208 Bostr.13671s0370 Bostr.9741s0004 Bostr.9345s0038 Bostr.19424s0311 Bostr.7867s0417 Bostr.23794s0565 Bostr.26675s0136 Bostr.22252s0082 Bostr.10199s0117 Bostr.25993s0421 Bostr.25219s0232 Bostr.18351s0091 Bostr.26833s0453 Bostr.7867s0703 Bostr.2570s0152 Bostr.2021s0115
Bostr.7200s0036 Bostr.1460s0192 Bostr.13158s0202 Bostr.20129s0357 Bostr.22252s0067 Bostr.5325s0140 Bostr.26833s0083 Bostr.3359s0127 Bostr.5022s0037 Bostr.2983s0067 Bostr.29505s0006 Bostr.3359s0092 Bostr.5224s0018 Bostr.12228s0001 Bostr.25542s0190 Bostr.2570s0163 Bostr.3288s0190 Bostr.19424s0754 Bostr.23794s0286 Bostr.2570s0016 Bostr.25219s0308 Bostr.0597s0070 Bostr.27991s0116 Bostr.29044s0061 Bostr.10273s0090
Bostr.20505s0076 Bostr.23794s0620 Bostr.2128s0147 Bostr.26833s0674 Bostr.2902s0190 Bostr.26675s0163 Bostr.19424s0688 Bostr.25542s0119 Bostr.3640s0082 Bostr.10040s0159 Bostr.0556s0229 Bostr.9638s0052 Bostr.13129s0077 Bostr.10040s0187 Bostr.2983s0077 Bostr.28625s0126 Bostr.10273s0394 Bostr.10040s0262 Bostr.30275s0106 Bostr.13671s0371 Bostr.0568s0306 Bostr.5022s0115 Bostr.10273s0117 Bostr.10058s0020 Bostr.2021s0039
Bostr.15774s0099 Bostr.22252s0097 Bostr.3359s0017 Bostr.0568s0560 Bostr.20505s0022 Bostr.25542s0180 Bostr.2021s0017 Bostr.15697s0029 Bostr.25542s0162 Bostr.2570s0324 Bostr.10689s0100 Bostr.3359s0029 Bostr.10199s0021 Bostr.15697s0457 Bostr.27991s0183 Bostr.19424s0351 Bostr.30275s0418 Bostr.29505s0012 Bostr.7867s1074 Bostr.7128s0053 Bostr.7128s0390 Bostr.18308s0001 Bostr.26675s0425 Bostr.29827s0198 Bostr.2902s0126
Bostr.26675s0062 Bostr.7305s0032 Bostr.13129s0017 Bostr.19424s0996 Bostr.25542s0147 Bostr.25463s0203 Bostr.26833s0673 Bostr.0124s0150 Bostr.2983s0052 Bostr.12302s0130 Bostr.26675s0025 Bostr.10273s0442 Bostr.7128s0147 Bostr.20129s0454 Bostr.13129s0039 Bostr.4824s0064 Bostr.7867s0661 Bostr.13208s0048 Bostr.20129s0014 Bostr.28625s0092 Bostr.27991s0139 Bostr.20903s0152 Bostr.15697s0345 Bostr.0568s0192 Bostr.10689s0082
Bostr.0568s0023 Bostr.13208s0045 Bostr.26527s0151 Bostr.25993s0528 Bostr.22252s0262 Bostr.18351s0001 Bostr.10058s0048 Bostr.28625s0264 Bostr.7867s1370 Bostr.7128s0651 Bostr.26959s0130 Bostr.13275s0001 Bostr.13404s0020 Bostr.26959s0050 Bostr.25219s0436 Bostr.7867s1053 Bostr.24513s0215 Bostr.25463s0365 Bostr.20129s0518 Bostr.7128s0484 Bostr.7200s0031 Bostr.0597s0190 Bostr.26527s0320 Bostr.25993s0525 Bostr.15774s0266
Bostr.20903s0018 Bostr.19424s0162 Bostr.4485s0013 Bostr.28625s0169 Bostr.15697s0008 Bostr.23794s0399 Bostr.20129s0431 Bostr.14419s0014 Bostr.4824s0068 Bostr.3640s0153 Bostr.25993s0038 Bostr.6371s0001 Bostr.23794s0171 Bostr.25463s0067 Bostr.13671s0442 Bostr.28625s0212 Bostr.3359s0143 Bostr.23794s0487 Bostr.30275s0105 Bostr.7903s0166 Bostr.12659s0193 Bostr.10040s0092 Bostr.30275s0236 Bostr.15774s0195 Bostr.25463s0416
Bostr.0568s0109 Bostr.19046s0036 Bostr.12659s0038 Bostr.25993s0492 Bostr.13158s0233 Bostr.5022s0033 Bostr.13129s0479 Bostr.15697s0261 Bostr.20129s0061 Bostr.7200s0186 Bostr.13129s0475 Bostr.29827s0070 Bostr.23794s0404 Bostr.23794s0753 Bostr.26675s0216 Bostr.3148s0134 Bostr.0556s0415 Bostr.24513s0053 Bostr.30275s0389 Bostr.13129s0448 Bostr.11793s0052 Bostr.13404s0001 Bostr.26527s0350 Bostr.19424s0735 Bostr.24399s0051
Bostr.7200s0062 Bostr.3359s0161 Bostr.22252s0260 Bostr.8819s0080 Bostr.7128s0610 Bostr.26675s0370 Bostr.22252s0154 Bostr.13158s0012 Bostr.4825s0024 Bostr.7867s0906 Bostr.23794s0700 Bostr.19427s0035 Bostr.26833s0332 Bostr.22252s0327 Bostr.28625s0061 Bostr.2626s0002 Bostr.12659s0152 Bostr.0568s0371 Bostr.22495s0001 Bostr.24513s0051 Bostr.0556s0718 Bostr.23794s0600 Bostr.26675s0127 Bostr.25993s0247 Bostr.0568s0018
Bostr.3877s0032 Bostr.12302s0159 Bostr.25494s0037 Bostr.0597s0095 Bostr.26959s0216 Bostr.5342s0021 Bostr.3640s0155 Bostr.26833s0126 Bostr.26527s0058 Bostr.19424s0832 Bostr.23794s0739 Bostr.25993s0304 Bostr.3148s0064 Bostr.5022s0099 Bostr.25463s0144 Bostr.19424s0082 Bostr.15697s0383 Bostr.10689s0109 Bostr.9345s0012 Bostr.9638s0038 Bostr.22252s0158 Bostr.10273s0284 Bostr.7867s1050 Bostr.13158s0108 Bostr.7867s1248
Bostr.3148s0226 Bostr.26833s0790 Bostr.23794s0026 Bostr.26675s0145 Bostr.15774s0352 Bostr.10273s0397 Bostr.24513s0080 Bostr.26833s0901 Bostr.26326s0164 Bostr.23794s0680 Bostr.7867s1019 Bostr.11568s0038 Bostr.6864s0020 Bostr.19424s1155 Bostr.13158s0127 Bostr.13129s0486 Bostr.0556s0752 Bostr.26833s0877 Bostr.12302s0148 Bostr.0556s0622 Bostr.28794s0010 Bostr.23794s0592 Bostr.2902s0317 Bostr.25463s0158 Bostr.18351s0207
Bostr.19424s0964 Bostr.30275s0454 Bostr.18473s0120 Bostr.23794s0486 Bostr.12302s0007 Bostr.26833s0133 Bostr.13208s0044 Bostr.11352s0001 Bostr.29044s0093 Bostr.24513s0185 Bostr.7867s0300 Bostr.7867s1336 Bostr.5325s0068 Bostr.19424s0245 Bostr.25542s0176 Bostr.20175s0001 Bostr.7903s0077 Bostr.0556s0471 Bostr.26326s0126 Bostr.18351s0289 Bostr.29505s0001 Bostr.30275s0385 Bostr.15697s0025 Bostr.20129s0356 Bostr.7128s0125
Bostr.22252s0376 Bostr.30057s0028 Bostr.13671s0069 Bostr.3288s0171 Bostr.7128s0606 Bostr.30275s0164 Bostr.29223s0148 Bostr.10273s0289 Bostr.25219s0046 Bostr.10199s0027 Bostr.23794s0797 Bostr.26959s0403 Bostr.0556s0796 Bostr.23794s0529 Bostr.13208s0020 Bostr.25463s0227 Bostr.26675s0010 Bostr.7867s0741 Bostr.3148s0205 Bostr.10199s0162 Bostr.10689s0083 Bostr.10040s0224 Bostr.7867s1165 Bostr.23794s0156 Bostr.25463s0329
Bostr.0597s0085 Bostr.13671s0445 Bostr.3359s0155 Bostr.7867s0437 Bostr.26959s0001 Bostr.29827s0100 Bostr.8819s0016 Bostr.7867s0799 Bostr.3148s0029 Bostr.7867s1258 Bostr.19424s0621 Bostr.28625s0007 Bostr.7867s0084 Bostr.20129s0022 Bostr.26959s0032 Bostr.20505s0038 Bostr.10199s0075 Bostr.2983s0074 Bostr.16335s0041 Bostr.19424s0128 Bostr.15697s0133 Bostr.28625s0086 Bostr.7867s1139 Bostr.19424s0413 Bostr.20055s0015
Bostr.7867s0072 Bostr.27991s0209 Bostr.8819s0111 Bostr.22252s0361 Bostr.3288s0106 Bostr.0556s0490 Bostr.7903s0168 Bostr.3148s0152 Bostr.13158s0286 Bostr.20903s0124 Bostr.2983s0009 Bostr.27991s0087 Bostr.7867s0817 Bostr.29827s0065 Bostr.0597s0150 Bostr.19424s0013 Bostr.26959s0392 Bostr.0568s0402 Bostr.13129s0188 Bostr.7903s0170 Bostr.26527s0362 Bostr.2902s0401 Bostr.28625s0040 Bostr.10689s0086 Bostr.3359s0130
Bostr.19424s0725 Bostr.25993s0021 Bostr.7867s0375 Bostr.25219s0441 Bostr.29827s0066 Bostr.25542s0102 Bostr.7867s0752 Bostr.7305s0004 Bostr.7365s0029 Bostr.26326s0172 Bostr.0568s0079 Bostr.25993s0132 Bostr.13671s0020 Bostr.20903s0039 Bostr.23794s0699 Bostr.26326s0095 Bostr.7867s0413 Bostr.7200s0135 Bostr.26527s0089 Bostr.7867s0164 Bostr.7867s0377 Bostr.10273s0295 Bostr.26527s0210 Bostr.5325s0053 Bostr.6758s0034
Bostr.24399s0057 Bostr.27895s0116 Bostr.13129s0237 Bostr.11488s0002 Bostr.30275s0455 Bostr.7867s1378 Bostr.20129s0032 Bostr.18473s0076 Bostr.13158s0212 Bostr.25542s0166 Bostr.19424s0808 Bostr.5763s0058 Bostr.26833s0882 Bostr.0568s0300 Bostr.29514s0031 Bostr.0697s0023 Bostr.6864s0041 Bostr.29827s0210 Bostr.7867s0465 Bostr.2392s0019 Bostr.0568s0241 Bostr.19424s0515 Bostr.4824s0008 Bostr.28625s0038 Bostr.7867s1331
Bostr.6251s0159 Bostr.22252s0282 Bostr.26527s0352 Bostr.18351s0012 Bostr.26675s0117 Bostr.26833s0676 Bostr.13158s0291 Bostr.27895s0058 Bostr.25219s0258 Bostr.13129s0099 Bostr.25542s0120 Bostr.20129s0208 Bostr.20903s0092 Bostr.3288s0001 Bostr.13671s0268 Bostr.3359s0147 Bostr.18473s0008 Bostr.25219s0088 Bostr.26959s0036 Bostr.20129s0133 Bostr.26833s0697 Bostr.29044s0021 Bostr.25463s0150 Bostr.0556s0242 Bostr.14419s0031
Bostr.7867s1509 Bostr.7128s0652 Bostr.7128s0510 Bostr.22252s0109 Bostr.5325s0145 Bostr.26675s0295 Bostr.11568s0029 Bostr.3640s0044 Bostr.24399s0046 Bostr.13129s0124 Bostr.7867s1082 Bostr.10689s0075 Bostr.27895s0075 Bostr.19424s0025 Bostr.20129s0438 Bostr.2902s0335 Bostr.0556s0414 Bostr.18351s0381 Bostr.7867s0199 Bostr.22252s0215 Bostr.0697s0084 Bostr.29246s0040 Bostr.29223s0133 Bostr.8169s0059 Bostr.0697s0114
Bostr.10273s0112 Bostr.15697s0153 Bostr.2199s0049 Bostr.26833s0333 Bostr.0124s0147 Bostr.7867s1250 Bostr.26833s0840 Bostr.9600s0023 Bostr.12302s0011 Bostr.0568s0006 Bostr.13083s0032 Bostr.15774s0265 Bostr.19424s0398 Bostr.13129s0222 Bostr.26527s0193 Bostr.0697s0086 Bostr.30275s0280 Bostr.2128s0047 Bostr.15774s0231 Bostr.3148s0053 Bostr.7867s1090 Bostr.3148s0283 Bostr.12645s0037 Bostr.20055s0051 Bostr.12659s0345
Bostr.26527s0099 Bostr.0556s0691 Bostr.15697s0334 Bostr.26833s0814 Bostr.26527s0276 Bostr.19424s1054 Bostr.25219s0518 Bostr.1460s0118 Bostr.7867s1168 Bostr.7867s1056 Bostr.7867s0165 Bostr.7903s0048 Bostr.26833s0124 Bostr.30275s0462 Bostr.23496s0001 Bostr.23997s0001 Bostr.28625s0027 Bostr.21554s0015 Bostr.13671s0197 Bostr.0556s0498 Bostr.0697s0041 Bostr.30275s0187 Bostr.0556s0646 Bostr.13671s0319 Bostr.28625s0193
Bostr.13083s0040 Bostr.2570s0004 Bostr.11774s0001 Bostr.10273s0068 Bostr.23794s0732 Bostr.18351s0252 Bostr.15697s0422 Bostr.20129s0401 Bostr.22252s0242 Bostr.25219s0130 Bostr.13158s0341 Bostr.29505s0040 Bostr.13129s0502 Bostr.30275s0048 Bostr.26527s0126 Bostr.0568s0490 Bostr.0556s0534 Bostr.23794s0692 Bostr.5022s0016 Bostr.26833s0511 Bostr.3288s0153 Bostr.20129s0127 Bostr.2570s0191 Bostr.20505s0177 Bostr.19424s0969
Bostr.20903s0188 Bostr.7867s0638 Bostr.3148s0017 Bostr.18473s0131 Bostr.26326s0053 Bostr.19424s0778 Bostr.26833s0326 Bostr.10040s0321 Bostr.26675s0402 Bostr.7867s1091 Bostr.25993s0546 Bostr.0556s0509 Bostr.4825s0013 Bostr.0597s0008 Bostr.7305s0079 Bostr.15774s0025 Bostr.28625s0234 Bostr.25542s0123 Bostr.28625s0206 Bostr.19424s0563 Bostr.19424s1144 Bostr.15774s0139 Bostr.29505s0035 Bostr.15774s0222 Bostr.19416s0001
Bostr.26527s0316 Bostr.0568s0408 Bostr.26675s0108 Bostr.0556s0759 Bostr.0556s0574 Bostr.15697s0062 Bostr.13129s0409 Bostr.29827s0288 Bostr.28625s0312 Bostr.0568s0412 Bostr.2902s0019 Bostr.26833s0349 Bostr.7867s0308 Bostr.25463s0110 Bostr.11774s0002 Bostr.0568s0067 Bostr.26959s0363 Bostr.0597s0151 Bostr.7128s0126 Bostr.20129s0479 Bostr.12659s0352 Bostr.10199s0160 Bostr.7867s0974 Bostr.27991s0016 Bostr.0597s0061
Bostr.13129s0447 Bostr.12659s0173 Bostr.2902s0159 Bostr.25219s0305 Bostr.0556s0171 Bostr.7867s0584 Bostr.16335s0057 Bostr.26675s0311 Bostr.26675s0389 Bostr.6864s0232 Bostr.7867s0266 Bostr.3640s0069 Bostr.20129s0069 Bostr.30275s0345 Bostr.23794s0767 Bostr.9638s0124 Bostr.15697s0322 Bostr.10199s0061 Bostr.19424s0010 Bostr.7867s0171 Bostr.8819s0132 Bostr.26833s0413 Bostr.0568s0499 Bostr.26675s0240 Bostr.11774s0004
Bostr.9017s0007 Bostr.27991s0108 Bostr.0697s0046 Bostr.26675s0298 Bostr.3288s0078 Bostr.7867s0486 Bostr.25570s0004 Bostr.26527s0285 Bostr.25993s0357 Bostr.30275s0217 Bostr.6864s0206 Bostr.19424s0107 Bostr.26833s0525 Bostr.10273s0247 Bostr.24513s0178 Bostr.23794s0234 Bostr.10273s0074 Bostr.25463s0262 Bostr.6758s0044 Bostr.7305s0065 Bostr.22157s0071 Bostr.2570s0037 Bostr.6251s0123 Bostr.7867s1381 Bostr.7867s0800
Bostr.29044s0045 Bostr.0568s0327 Bostr.2902s0038 Bostr.26833s0696 Bostr.12433s0001 Bostr.18473s0339 Bostr.0556s0164 Bostr.22252s0003 Bostr.22252s0005 Bostr.27991s0147 Bostr.3288s0149 Bostr.13129s0306 Bostr.13129s0236 Bostr.2392s0004 Bostr.7867s1635 Bostr.4824s0041 Bostr.6758s0076 Bostr.16335s0043 Bostr.7200s0082 Bostr.11366s0001 Bostr.2983s0035 Bostr.14419s0039 Bostr.22252s0299 Bostr.13671s0391 Bostr.24399s0035
Bostr.0556s0607 Bostr.15697s0471 Bostr.1460s0110 Bostr.13175s0055 Bostr.22252s0380 Bostr.28243s0065 Bostr.3148s0103 Bostr.25993s0450 Bostr.7867s0435 Bostr.10199s0106 Bostr.18473s0074 Bostr.3148s0019 Bostr.2983s0136 Bostr.18351s0129 Bostr.6864s0010 Bostr.18473s0077 Bostr.15697s0289 Bostr.7867s0846 Bostr.3148s0275 Bostr.0899s0004 Bostr.13158s0248 Bostr.15697s0304 Bostr.0568s0162 Bostr.7867s0133 Bostr.25542s0108
Bostr.29223s0158 Bostr.26675s0177 Bostr.12659s0063 Bostr.15697s0217 Bostr.10040s0115 Bostr.1460s0170 Bostr.7128s0051 Bostr.7128s0178 Bostr.3359s0082 Bostr.4825s0018 Bostr.13671s0256 Bostr.23794s0051 Bostr.24513s0099 Bostr.26833s0572 Bostr.1460s0063 Bostr.26613s0003 Bostr.25542s0167 Bostr.22252s0277 Bostr.28625s0253 Bostr.20129s0372 Bostr.26527s0202 Bostr.12302s0005 Bostr.3288s0121 Bostr.26527s0172 Bostr.20903s0024
Bostr.13671s0061 Bostr.13404s0017 Bostr.25463s0147 Bostr.28243s0066 Bostr.10058s0054 Bostr.5325s0144 Bostr.26959s0350 Bostr.13404s0046 Bostr.6864s0019 Bostr.2128s0049 Bostr.26833s0834 Bostr.1460s0020 Bostr.25219s0285 Bostr.18473s0193 Bostr.26833s0956 Bostr.13671s0198 Bostr.3359s0086 Bostr.29044s0100 Bostr.22157s0006 Bostr.19424s0690 Bostr.26675s0304 Bostr.25993s0088 Bostr.22157s0027 Bostr.23794s0563 Bostr.27895s0140
Bostr.13208s0015 Bostr.26527s0326 Bostr.26833s0443 Bostr.19424s0576 Bostr.25463s0344 Bostr.10199s0025 Bostr.7128s0636 Bostr.20505s0024 Bostr.6251s0075 Bostr.23794s0249 Bostr.22157s0025 Bostr.3288s0160 Bostr.25219s0103 Bostr.7128s0144 Bostr.7128s0341 Bostr.0697s0040 Bostr.15697s0400 Bostr.15697s0077 Bostr.6864s0038 Bostr.0556s0611 Bostr.7128s0567 Bostr.7128s0293 Bostr.7903s0029 Bostr.1040s0002 Bostr.0568s0447
Bostr.25993s0497 Bostr.28625s0166 Bostr.23794s0642 Bostr.7867s0301 Bostr.26527s0376 Bostr.25993s0354 Bostr.3127s0001 Bostr.18473s0188 Bostr.3288s0097 Bostr.29827s0027 Bostr.2128s0098 Bostr.3640s0074 Bostr.26675s0158 Bostr.2570s0034 Bostr.24513s0095 Bostr.23794s0276 Bostr.2570s0196 Bostr.5763s0036 Bostr.7867s1046 Bostr.26833s0535 Bostr.26959s0310 Bostr.0556s0529 Bostr.6864s0013 Bostr.20129s0263 Bostr.10273s0273
Bostr.30057s0090 Bostr.18351s0330 Bostr.24513s0207 Bostr.20505s0001 Bostr.12659s0281 Bostr.28625s0077 Bostr.0597s0152 Bostr.3359s0177 Bostr.2902s0216 Bostr.0568s0342 Bostr.22252s0374 Bostr.18351s0255 Bostr.2902s0023 Bostr.1040s0054 Bostr.8169s0056 Bostr.20903s0056 Bostr.25463s0212 Bostr.19424s0666 Bostr.25219s0276 Bostr.28625s0153 Bostr.0568s0092 Bostr.12659s0297 Bostr.5024s0001 Bostr.13129s0142 Bostr.7867s0269
Bostr.25375s0041 Bostr.0568s0124 Bostr.26833s0512 Bostr.26675s0074 Bostr.6864s0153 Bostr.6251s0161 Bostr.15697s0045 Bostr.6864s0158 Bostr.15654s0047 Bostr.26959s0306 Bostr.15697s0163 Bostr.0568s0538 Bostr.0124s0027 Bostr.26675s0191 Bostr.25993s0295 Bostr.2128s0068 Bostr.26833s0125 Bostr.23794s0635 Bostr.12302s0136 Bostr.15774s0103 Bostr.26959s0043 Bostr.22252s0136 Bostr.5022s0023 Bostr.8819s0099 Bostr.7867s0580
Bostr.3288s0130 Bostr.7200s0049 Bostr.3640s0142 Bostr.3640s0109 Bostr.0568s0091 Bostr.12722s0014 Bostr.2902s0115 Bostr.26833s0355 Bostr.6864s0254 Bostr.9017s0009 Bostr.20968s0003 Bostr.28794s0012 Bostr.26326s0110 Bostr.7867s0343 Bostr.7128s0471 Bostr.9638s0040 Bostr.0568s0565 Bostr.13129s0493 Bostr.7365s0032 Bostr.7867s1461 Bostr.25463s0107 Bostr.30275s0306 Bostr.0597s0021 Bostr.19424s0222 Bostr.7128s0302
Bostr.13671s0044 Bostr.10273s0244 Bostr.23794s0472 Bostr.10273s0358 Bostr.26675s0219 Bostr.27991s0031 Bostr.24513s0157 Bostr.0124s0002 Bostr.19424s0294 Bostr.10199s0028 Bostr.0556s0365 Bostr.12659s0405 Bostr.18351s0178 Bostr.15774s0230 Bostr.9345s0056 Bostr.2021s0124 Bostr.28794s0024 Bostr.24399s0077 Bostr.5022s0032 Bostr.14419s0052 Bostr.2128s0133 Bostr.15774s0073 Bostr.26675s0180 Bostr.29044s0050 Bostr.9600s0046
Bostr.25993s0016 Bostr.10273s0260 Bostr.19424s1082 Bostr.26833s0831 Bostr.28243s0064 Bostr.28625s0148 Bostr.29268s0001 Bostr.25494s0040 Bostr.13404s0011 Bostr.18473s0088 Bostr.18473s0090 Bostr.26613s0008 Bostr.22252s0228 Bostr.0568s0196 Bostr.14419s0062 Bostr.2902s0033 Bostr.23794s0763 Bostr.19424s0803 Bostr.25219s0337 Bostr.26833s0616 Bostr.7867s0924 Bostr.24513s0176 Bostr.10040s0273 Bostr.26833s0165 Bostr.7867s1442
Bostr.20129s0218 Bostr.19424s0236 Bostr.7867s0569 Bostr.13158s0332 Bostr.26833s0830 Bostr.7128s0064 Bostr.25494s0029 Bostr.13129s0331 Bostr.0568s0159 Bostr.0556s0352 Bostr.13208s0037 Bostr.26326s0111 Bostr.7867s0842 Bostr.8819s0173 Bostr.7867s1112 Bostr.13158s0330 Bostr.6864s0286 Bostr.26833s0924 Bostr.26527s0171 Bostr.12659s0378 Bostr.26833s0687 Bostr.13129s0227 Bostr.0597s0046 Bostr.2983s0027 Bostr.2902s0145
Bostr.27991s0109 Bostr.7867s0159 Bostr.7128s0349 Bostr.7128s0548 Bostr.30275s0033 Bostr.23794s0342 Bostr.7867s0837 Bostr.2902s0332 Bostr.2021s0098 Bostr.2570s0279 Bostr.10689s0101 Bostr.7867s1266 Bostr.26833s0801 Bostr.25463s0226 Bostr.10064s0034 Bostr.29827s0126 Bostr.26326s0132 Bostr.20129s0094 Bostr.26833s0128 Bostr.19424s0801 Bostr.0556s0268 Bostr.19424s0375 Bostr.8169s0036 Bostr.25219s0383 Bostr.26833s0608
Bostr.20903s0201 Bostr.3288s0116 Bostr.2199s0034 Bostr.3640s0120 Bostr.2983s0099 Bostr.13158s0126 Bostr.29044s0031 Bostr.10199s0019 Bostr.3877s0012 Bostr.26527s0079 Bostr.0697s0081 Bostr.19424s0130 Bostr.10199s0163 Bostr.25219s0191 Bostr.13129s0055 Bostr.10040s0150 Bostr.23794s0658 Bostr.7200s0033 Bostr.13671s0443 Bostr.13129s0402 Bostr.9345s0041 Bostr.1460s0038 Bostr.6251s0167 Bostr.25463s0427 Bostr.26527s0365
Bostr.26527s0264 Bostr.30275s0394 Bostr.12302s0013 Bostr.13129s0485 Bostr.2570s0199 Bostr.7128s0475 Bostr.9345s0018 Bostr.15774s0055 Bostr.19424s0541 Bostr.3359s0040 Bostr.26833s0327 Bostr.0568s0137 Bostr.30057s0080 Bostr.0556s0064 Bostr.6251s0070 Bostr.2570s0101 Bostr.29827s0233 Bostr.25993s0343 Bostr.2902s0098 Bostr.3359s0068 Bostr.15654s0025 Bostr.7867s0012 Bostr.2128s0088 Bostr.0568s0131 Bostr.3359s0009
Bostr.19424s0990 Bostr.19424s0626 Bostr.7128s0687 Bostr.6251s0006 Bostr.1040s0073 Bostr.15654s0035 Bostr.25849s0017 Bostr.25542s0122 Bostr.30275s0177 Bostr.0568s0442 Bostr.26527s0084 Bostr.0124s0192 Bostr.0568s0523 Bostr.30275s0313 Bostr.13129s0483 Bostr.2651s0001 Bostr.29514s0024 Bostr.28243s0016 Bostr.26675s0111 Bostr.20903s0190 Bostr.18351s0148 Bostr.13175s0017 Bostr.18351s0307 Bostr.0568s0075 Bostr.29223s0056
Bostr.30275s0415 Bostr.18351s0165 Bostr.15654s0080 Bostr.19427s0040 Bostr.13671s0375 Bostr.9638s0108 Bostr.26833s0642 Bostr.29223s0207 Bostr.7867s0639 Bostr.5325s0121 Bostr.3640s0115 Bostr.26326s0162 Bostr.1460s0001 Bostr.11793s0023 Bostr.3640s0036 Bostr.26527s0024 Bostr.3877s0006 Bostr.6251s0162 Bostr.22495s0006 Bostr.13129s0143 Bostr.7867s0121 Bostr.5325s0031 Bostr.2570s0204 Bostr.23794s0135 Bostr.18473s0207
Bostr.30275s0352 Bostr.15654s0043 Bostr.30275s0035 Bostr.19424s0709 Bostr.20129s0009 Bostr.22252s0367 Bostr.12550s0002 Bostr.26833s0058 Bostr.7200s0034 Bostr.15697s0446 Bostr.20129s0129 Bostr.0556s0272 Bostr.25463s0337 Bostr.3279s0021 Bostr.19001s0001 Bostr.6251s0004 Bostr.2128s0096 Bostr.3288s0076 Bostr.23794s0314 Bostr.26959s0007 Bostr.26833s0226 Bostr.26959s0058 Bostr.0597s0143 Bostr.23794s0299 Bostr.25463s0319
Bostr.15697s0058 Bostr.26959s0155 Bostr.19424s0093 Bostr.7867s1057 Bostr.9686s0007 Bostr.10040s0303 Bostr.19424s0106 Bostr.30275s0180 Bostr.3148s0005 Bostr.7128s0637 Bostr.6251s0133 Bostr.25993s0374 Bostr.0568s0095 Bostr.7867s1385 Bostr.13129s0090 Bostr.23794s0832 Bostr.23794s0223 Bostr.13129s0198 Bostr.20903s0055 Bostr.7903s0068 Bostr.3148s0016 Bostr.13129s0353 Bostr.0597s0114 Bostr.24513s0007 Bostr.26833s0638
